Organism: Acinetobacter bohemicus. Proteins placed by automatic annotation (unreviewed entries).

Sub-pathway: (R)-pantoate from 3-methyl-2-oxobutanoate
Step 1 of 2: 3-methyl-2-oxobutanoate hydroxymethyltransferase (EC 2.1.2.11). Genes: panB (SAMN05444586_100289, A0A1I6PFX9)
  (6R)-5,10-methylene-5,6,7,8-tetrahydrofolate + 3-methyl-2-oxobutanoate + H2O = 2-dehydropantoate + (6S)-5,6,7,8-tetrahydrofolate [RHEA:11824]

Sub-pathway: beta-alanine from L-aspartate
Step 1 of 1: aspartate 1-decarboxylase (EC 4.1.1.11). Genes: panD (SAMN05444586_100875, A0A1I6SS27)
  L-aspartate + H(+) = beta-alanine + CO2 [RHEA:19497]

Sub-pathway: (R)-pantothenate from (R)-pantoate and beta-alanine
Step 1 of 1: pantoate--beta-alanine ligase (AMP-forming) (EC 6.3.2.1). Genes: panC (SAMN05444586_100288, A0A1I6PFT6)
  (R)-pantoate + beta-alanine + ATP = (R)-pantothenate + AMP + diphosphate + H(+) [RHEA:10912]

Pathway: (R)-pantothenate biosynthesis (cofactor biosynthesis) in Acinetobacter bohemicus.
